# Caprolactam degradation - Tsukamurella pulmonis
KEGG pathway tpul00930
Organism: Tsukamurella pulmonis (Prokaryotes > Bacteria > Actinomycetota > Tsukamurella)
Derived from the reference map by orthology, which does not show that the pathway is active here.
Class: Metabolism > Xenobiotics biodegradation and metabolism

Reactions:
  5-Carboxy-2-pentenoyl-CoA => (3S)-3-Hydroxyadipyl-CoA. 5-Carboxy-2-pentenoyl-CoA + H2O <=> (3S)-3-Hydroxyadipyl-CoA (R06942, EC 4.2.1.17). Catalysed by enoyl-CoA hydratase: paaG_1 (TPB0596_15420); 3-hydroxyacyl-CoA dehydrogenase / enoyl-CoA hydratase / 3-hydroxybutyryl-CoA epimerase: fadB_1 (TPB0596_03290), fadB_2 (TPB0596_45750).
  (3S)-3-Hydroxyadipyl-CoA => 3-Oxoadipyl-CoA. (3S)-3-Hydroxyadipyl-CoA + NAD+ <=> 3-Oxoadipyl-CoA + NADH + H+ (R06941, EC 1.1.1.35). Catalysed by 3-hydroxyacyl-CoA dehydrogenase / enoyl-CoA hydratase / 3-hydroxybutyryl-CoA epimerase: fadB_1, fadB_2.
  Cyclohexane => Cyclohexanol. Cyclohexane + Oxygen + NADH + H+ <=> Cyclohexanol + NAD+ + H2O (R06945, EC 1.14.15.3). Catalysed by alkane 1-monooxygenase: TPB0596_17230.
